A KEGG organism pathway
Organism: Neisseria chenwenguii (Prokaryotes > Bacteria > Betaproteobacteria > Neisseria)
Genes are placed on KEGG's reference pathway by orthology. The organism may not use every step.

Reaction sequence 1
(1) Acetyl-CoA + Oxaloacetate <=> Citrate. Citrate + CoA <=> Acetyl-CoA + H2O + Oxaloacetate (R00351, EC 2.3.3.1). Catalysed by citrate synthase: gltA (BG910_01940).
(2) Citrate <=> Isocitrate. Citrate <=> cis-Aconitate + H2O (R01325, EC 4.2.1.3). Catalysed by aconitate hydratase 2 / 2-methylisocitrate dehydratase: acnB (BG910_09890). Then: Isocitrate <=> cis-Aconitate + H2O (R01900, EC 4.2.1.3). Catalysed by aconitate hydratase 2 / 2-methylisocitrate dehydratase: acnB. Alternatively: Citrate <=> Isocitrate (R01324, EC 4.2.1.3). Catalysed by aconitate hydratase 2 / 2-methylisocitrate dehydratase: acnB.
(3) Isocitrate => 2-Oxoglutarate. Isocitrate + NADP+ <=> Oxalosuccinate + NADPH + H+ (R01899, EC 1.1.1.42). Catalysed by isocitrate dehydrogenase: BG910_02305. Then: Oxalosuccinate <=> 2-Oxoglutarate + CO2 (R00268, EC 1.1.1.42). Catalysed by isocitrate dehydrogenase: BG910_02305. Alternatively: Isocitrate + NADP+ <=> 2-Oxoglutarate + CO2 + NADPH + H+ (R00267, EC 1.1.1.42). Catalysed by isocitrate dehydrogenase: BG910_02305.
(4) 2-Oxoglutarate + Enzyme N6-(lipoyl)lysine => [Dihydrolipoyllysine-residue succinyltransferase] S-succinyldihydrolipoyllysine. 2-Oxoglutarate + Thiamin diphosphate <=> 3-Carboxy-1-hydroxypropyl-ThPP + CO2 (R00621, EC 1.2.4.2). Catalysed by 2-oxoglutarate dehydrogenase E1 component: BG910_01935. Then: 3-Carboxy-1-hydroxypropyl-ThPP + Enzyme N6-(lipoyl)lysine <=> [Dihydrolipoyllysine-residue succinyltransferase] S-succinyldihydrolipoyllysine + Thiamin diphosphate (R03316, EC 1.2.4.2). Catalysed by 2-oxoglutarate dehydrogenase E1 component: BG910_01935. Alternatively: 2-Oxoglutarate + Enzyme N6-(lipoyl)lysine <=> [Dihydrolipoyllysine-residue succinyltransferase] S-succinyldihydrolipoyllysine + CO2 (R01700, EC 1.2.4.2). Catalysed by 2-oxoglutarate dehydrogenase E1 component: BG910_01935.
(5) [Dihydrolipoyllysine-residue succinyltransferase] S-succinyldihydrolipoyllysine <=> Succinyl-CoA + Enzyme N6-(dihydrolipoyl)lysine. Succinyl-CoA + Enzyme N6-(dihydrolipoyl)lysine <=> CoA + [Dihydrolipoyllysine-residue succinyltransferase] S-succinyldihydrolipoyllysine (R02570, EC 2.3.1.61). Catalysed by 2-oxoglutarate dehydrogenase E2 component (dihydrolipoamide succinyltransferase): BG910_01930.
(6) Enzyme N6-(dihydrolipoyl)lysine <=> Enzyme N6-(lipoyl)lysine. Enzyme N6-(dihydrolipoyl)lysine + NAD+ <=> Enzyme N6-(lipoyl)lysine + NADH + H+ (R07618, EC 1.8.1.4). Catalysed by dihydrolipoyl dehydrogenase: lpdA (BG910_00800), lpdA (BG910_01920), BG910_02190.
(7) Succinyl-CoA <=> Succinate. ATP + Succinate + CoA <=> ADP + Orthophosphate + Succinyl-CoA (R00405, EC 6.2.1.5). Catalysed by succinyl-CoA synthetase alpha subunit: BG910_01905; succinyl-CoA synthetase beta subunit: BG910_01910.
(8) Succinate <=> Fumarate. Quinone + Succinate <=> Hydroquinone + Fumarate (R02164, EC 1.3.5.1). Catalysed by succinate dehydrogenase flavoprotein subunit: sdhA (BG910_01955); succinate dehydrogenase iron-sulfur subunit: sdhB (BG910_01950); succinate dehydrogenase cytochrome b subunit: sdhC (BG910_01965); succinate dehydrogenase membrane anchor subunit: sdhD (BG910_01960).
(9) Fumarate <=> (S)-Malate. (S)-Malate <=> Fumarate + H2O (R01082, EC 4.2.1.2). Catalysed by fumarate hydratase, class I: BG910_11300.
(10) (S)-Malate => Oxaloacetate. (S)-Malate + Quinone <=> Oxaloacetate + Hydroquinone (R00361, EC 1.1.5.4). Catalysed by malate dehydrogenase (quinone): BG910_06820.

Reaction sequence 2
(1) Pyruvate + Thiamin diphosphate => 2-(alpha-Hydroxyethyl)thiamine diphosphate. Pyruvate + Thiamin diphosphate <=> 2-(alpha-Hydroxyethyl)thiamine diphosphate + CO2 (R00014, EC 1.2.4.1). Catalysed by pyruvate dehydrogenase E1 component: aceE (BG910_00810).
(2) 2-(alpha-Hydroxyethyl)thiamine diphosphate + Enzyme N6-(lipoyl)lysine <=> [Dihydrolipoyllysine-residue acetyltransferase] S-acetyldihydrolipoyllysine + Thiamin diphosphate (R03270, EC 1.2.4.1). Catalysed by pyruvate dehydrogenase E1 component: aceE.
(3) [Dihydrolipoyllysine-residue acetyltransferase] S-acetyldihydrolipoyllysine <=> Acetyl-CoA + Enzyme N6-(dihydrolipoyl)lysine. Acetyl-CoA + Enzyme N6-(dihydrolipoyl)lysine <=> CoA + [Dihydrolipoyllysine-residue acetyltransferase] S-acetyldihydrolipoyllysine (R02569, EC 2.3.1.12). Catalysed by pyruvate dehydrogenase E2 component (dihydrolipoyllysine-residue acetyltransferase): aceF (BG910_00805).
- Alternative to steps 1-3: Pyruvate => Acetyl-CoA. Pyruvate + CoA + NAD+ <=> Acetyl-CoA + CO2 + NADH + H+ (R00209, EC 1.2.1.104). Catalysed by pyruvate dehydrogenase E1 component: aceE; dihydrolipoyl dehydrogenase: lpdA, BG910_02190; pyruvate dehydrogenase E2 component (dihydrolipoyllysine-residue acetyltransferase): aceF.
(4) Enzyme N6-(dihydrolipoyl)lysine <=> Enzyme N6-(lipoyl)lysine. Reaction R07618 (lpdA, BG910_02190), as in step 6 of reaction sequence 1.

This pathway is Citrate cycle (TCA cycle) - Neisseria chenwenguii.
KEGG pathway nei00020
Class: Metabolism > Carbohydrate metabolism

Modules complete in this genome
- Citrate cycle, first carbon oxidation, oxaloacetate => 2-oxoglutarate (M00010)
- Citrate cycle, second carbon oxidation, 2-oxoglutarate => oxaloacetate (M00011)
- Citrate cycle (TCA cycle, Krebs cycle) (M00009)
- Pyruvate oxidation, pyruvate => acetyl-CoA (M00307)
